D-alanine biosynthesis in [Clostridium] aminophilum

Class: Amino-acid biosynthesis. Proteins placed by automatic annotation (unreviewed entries).

Sub-pathway: D-alanine from L-alanine
Step 1 of 1: alanine racemase (EC 5.1.1.1). Genes: SAMN04487771_100481 (A0A1I0BJV3)
  L-alanine = D-alanine [RHEA:20249]
